Polypeptide chain elongation in Pararhodospirillum oryzae

Class: Protein biosynthesis. Proteins placed by automatic annotation (unreviewed entries).

Other members. Genes: efp (ROR02_16300, A0A512H7R7)
